Glutathione metabolism in Streptomyces griseorubiginosus

Class: Sulfur metabolism. Proteins placed by automatic annotation (unreviewed entries).

Member: glutathione gamma-glutamate hydrolase (EC 3.4.19.13); gamma-glutamyltransferase (EC 2.3.2.2). Genes: AQJ54_15940 (A0A101S4A8)
  an S-substituted glutathione + H2O = an S-substituted L-cysteinylglycine + L-glutamate [RHEA:59468]
  an N-terminal (5-L-glutamyl)-[peptide] + an alpha-amino acid = 5-L-glutamyl amino acid + an N-terminal L-alpha-aminoacyl-[peptide] [RHEA:23904]
  glutathione + H2O = L-cysteinylglycine + L-glutamate [RHEA:28807]
